MapMan bin: Cell cycle organisation > cell cycle control > cyclin-dependent regulation > cyclin-dependent protein kinase complex
Species: Allium sativum
Database: MapMan bin assignment (PLAZA 5.0)
Identifier: 13.1.1.2
Parent bin: Cell cycle organisation > cell cycle control > cyclin-dependent regulation
Child terms with annotated genes: Cell cycle organisation > cell cycle control > cyclin-dependent regulation > cyclin-dependent protein kinase complex > catalytic component CDKA (1); Cell cycle organisation > cell cycle control > cyclin-dependent regulation > cyclin-dependent protein kinase complex > catalytic component CDKB (5); Cell cycle organisation > cell cycle control > cyclin-dependent regulation > cyclin-dependent protein kinase complex > catalytic component CDKD (2); Cell cycle organisation > cell cycle control > cyclin-dependent regulation > cyclin-dependent protein kinase complex > catalytic component CDKE (1); Cell cycle organisation > cell cycle control > cyclin-dependent regulation > cyclin-dependent protein kinase complex > catalytic component CDKF (1); Cell cycle organisation > cell cycle control > cyclin-dependent regulation > cyclin-dependent protein kinase complex > catalytic component CDKG (1); Cell cycle organisation > cell cycle control > cyclin-dependent regulation > cyclin-dependent protein kinase complex > scaffolding component CKS (10)

Cell cycle organisation > cell cycle control > cyclin-dependent regulation > cyclin-dependent protein kinase complex > catalytic component CDKA (1):
- Asa4G06413

Cell cycle organisation > cell cycle control > cyclin-dependent regulation > cyclin-dependent protein kinase complex > catalytic component CDKB (5):
- Asa3G01429
- Asa3G01435
- Asa8G04636
- Asa8G04638
- Asa8G05070

Cell cycle organisation > cell cycle control > cyclin-dependent regulation > cyclin-dependent protein kinase complex > catalytic component CDKD (2):
Asa1G04009 Asa4G04102

Cell cycle organisation > cell cycle control > cyclin-dependent regulation > cyclin-dependent protein kinase complex > catalytic component CDKE (1):
- Asa6G00528

Cell cycle organisation > cell cycle control > cyclin-dependent regulation > cyclin-dependent protein kinase complex > catalytic component CDKF (1):
- Asa6G01703

Cell cycle organisation > cell cycle control > cyclin-dependent regulation > cyclin-dependent protein kinase complex > catalytic component CDKG (1):
Asa4G02248

Cell cycle organisation > cell cycle control > cyclin-dependent regulation > cyclin-dependent protein kinase complex > scaffolding component CKS (10):
Asa3G04599, Asa2G04846, Asa1G03442, Asa1G00162, Asa2G06706, Asa8G03858, Asa1G02578, Asa4G05741, Asa2G06316, Asa5G05381
